MapMan bin: Photosynthesis > photophosphorylation > chlororespiration > NADH dehydrogenase-like (NDH) complex > subcomplex A > component NdhK
Species: Lupinus albus
Database: MapMan bin assignment (PLAZA 5.0)
Identifier: 1.1.8.1.2.4
Parent bin: Photosynthesis > photophosphorylation > chlororespiration > NADH dehydrogenase-like (NDH) complex > subcomplex A

Genes assigned to this bin (3):
- Lalb_Chr03g0039381
- Lalb_Chr07g0192231
- Lalb_Chr07g0192291
